Pathway: Polycomb repressive complex - Adelges cooleyi (spruce gall adelgid)
KEGG pathway acoo03083
Organism: Adelges cooleyi (spruce gall adelgid) (Eukaryotes > Animals > Insects > other Insecta)
Derived from the reference map by orthology, which does not show that the pathway is active here.
Class: Genetic Information Processing > Chromosome

Genes:
- SkpA (126838142): S-phase kinase-associated protein 1 [K03094]
- CkIIbeta (126841784): casein kinase II subunit beta [K03115]
- Max (126847171): Max protein [K04453]
- nej (126840264): histone acetyltransferase p300 [K04498; EC 2.3.1.48]
- Dp (126832755): transcription factor Dp-1 [K04683]
- HDAC1 (126840695): histone deacetylase HDAC1 [K06067; EC 3.5.1.98]
- eff (126838282): ubiquitin-conjugating enzyme E2-17 kDa [K06689; EC 2.3.2.23]
- calypso (126841975): ubiquitin carboxyl-terminal hydrolase calypso [K08588; EC 3.4.19.12]
- 126847550: transcription factor YY [K09201]
- FoxK (126840805): forkhead box protein K [K09404]
- sxc (126836220): UDP-N-acetylglucosamine--peptide N-acetylglucosaminyltransferase 110 kDa subunit isoform X1 [K09667; EC 2.4.1.255]
- 126841993: UDP-N-acetylglucosamine--peptide N-acetylglucosaminyltransferase 110 kDa subunit-like [K09667; EC 2.4.1.255]
- Kdm2 (126846693): jmjC domain-containing histone demethylation protein 1 isoform X1 [K10276; EC 1.14.11.27]
- Sce (126834549): E3 ubiquitin-protein ligase RING2 [K10695; EC 2.3.2.27]
- Caf1-55 (126835425): histone-binding protein RBBP4 [K10752]
- E(z) (126846688): histone-lysine N-methyltransferase E(z) isoform X1 [K11430; EC 2.1.1.356]
- 126842746: polycomb group RING finger protein 4 [K11459]
- 126843840: polycomb protein SCMH1 [K11461]
- escl (126843618): polycomb protein EED [K11462]
- Su(z)12 (126846254): polycomb protein SUZ12 [K11463]
- 126841314: aurora kinase C-like [K11479; EC 2.7.11.1]
- 126847119: aurora kinase C-like [K11479; EC 2.7.11.1]
- Pcl (126846374): metal regulatory transcription factor 2 [K11485]
- l(3)73Ah (126835538): polycomb group RING finger protein 3 [K11488]
- wap (126836594): DDB1- and CUL4-associated factor 7 [K11805]
- Usp7 (126836228): ubiquitin carboxyl-terminal hydrolase 7 isoform X1 [K11838; EC 3.4.19.12]
- Usp16-45 (126836265): ubiquitin carboxyl-terminal hydrolase 16 isoform X1 [K11844; EC 3.4.19.12]
- 126835380: pre-rRNA-processing protein IPI1 [K14827]
- rdgBbeta (126842914): host cell factor 1 [K14966]
- 126837340: scm-like with four MBT domains protein [K26269]
